ABC transporters - Streptomyces marincola
KEGG pathway smao02010
Organism: Streptomyces marincola (Prokaryotes > Bacteria > Actinomycetota > Streptomyces)
Projected from a reference pathway through KEGG orthologs, so not all of it need apply to this organism.
Class: Environmental Information Processing > Membrane transport

The ATP-binding cassette (ABC) transporters form one of the largest known protein families, and are widespread in bacteria, archaea, and eukaryotes. They couple ATP hydrolysis to active transport of a wide variety of substrates such as ions, sugars, lipids, sterols, peptides, proteins, and drugs. The structure of a prokaryotic ABC transporter usually consists of three components; typically two integral membrane proteins each having six transmembrane segments, two peripheral proteins that bind and hydrolyze ATP, and a periplasmic (or lipoprotein) substrate-binding protein. Many of the genes for the three components form operons as in fact observed in many bacterial and archaeal genomes. On the other hand, in a typical eukaryotic ABC transporter, the membrane spanning protein and the ATP-binding protein are fused, forming a multi-domain protein with the membrane-spanning domain (MSD) and the nucleotide-binding domain (NBD).

Interactions and regulation (reference wiring, genes placed by orthology)
- Key: -> activation, -| inhibition, => induced expression, =| repressed expression, --- binding, -+- dissociation, ..> indirect effect, -/- lost interaction, ... state change.
- Orthophosphate is linked to the complex of CAG99_11095 [pstB]/CAG99_15750 [pstB] + CAG99_11100 [pstA]/CAG99_15745 [pstA] + CAG99_11105 [pstC]/CAG99_15740 [pstC] + CAG99_11110 [pstS] group (CAG99_11110 [pstS], CAG99_15735 [pstS], CAG99_15755 [pstS], CAG99_18135 [pstS]) (relation type not given)
- Teichoic acid is linked to the complex of CAG99_01570 [tagH] + CAG99_01575 [tagG] (relation type not given)
- Alkanesulfonate is linked to the complex of CAG99_03445 [ssuB] + CAG99_03450 [ssuC] + CAG99_03440 [ssuA] (relation type not given)
- Oleandomycin is linked to the complex of CAG99_01210 [oleC4] + CAG99_01205 [oleC5] (relation type not given)
- Thiamine is linked to the complex of CAG99_04665 [thiQ] + CAG99_04670 [thiP] + CAG99_04675 [thiB] (relation type not given)
- Molybdate is linked to CAG99_01980 [modA] (relation type not given)
- L-Glutamate is linked to the complex of CAG99_04180 [gluA] + CAG99_04195 [gluD] + CAG99_04190 [gluC] + CAG99_04185 [gluB] (relation type not given)
- Lipoprotein is linked to CAG99_10435 [lolD] (relation type not given)
- Maltose/Maltodextrin is linked to CAG99_04600 [msmX]/CAG99_15465 [msmX]/CAG99_18235 [msmX] (relation type not given)
- Betaine/Choline/L-Proline is linked to the complex of CAG99_24130 [proV] + CAG99_24135 [proW] + CAG99_08895 [proX]/CAG99_24140 [proX] (relation type not given)
- Betaine/Choline/L-Proline is linked to the complex of CAG99_11615 [opuA] + CAG99_11620 [opuBD]/CAG99_11625 [opuBD] + CAG99_11630 [opuC] (relation type not given)
- Galactose oligosaccharide/Cyclomaltodextrin/Maltodextrin is linked to the complex of CAG99_04600 [msmX]/CAG99_15465 [msmX]/CAG99_18235 [msmX] + CAG99_22105 [ganQ] + CAG99_22100 [ganP] + CAG99_22095 [cycB] (relation type not given)
- L-Valine/L-Leucine/L-Isoleucine is linked to the complex of CAG99_20855 [livF]/CAG99_23095 [livF] + CAG99_20850 [livG]/CAG99_23090 [livG] + CAG99_20845 [livM]/CAG99_23085 [livM] + CAG99_20840 [livH]/CAG99_23080 [livH] + CAG99_20835 [livK]/CAG99_23075 [livK] (relation type not given)
- Melibiose/Raffinose/Isomaltotriose is linked to CAG99_04600 [msmX]/CAG99_15465 [msmX]/CAG99_18235 [msmX] (relation type not given)
- Mannitol/D-Sorbitol is linked to the complex of CAG99_04600 [msmX]/CAG99_15465 [msmX]/CAG99_18235 [msmX] + CAG99_02595 [smoG] + CAG99_02600 [smoF] + CAG99_02605 [smoE] (relation type not given)
- D-Methionine is linked to the complex of CAG99_25235 [metN] + CAG99_25240 [metI] + CAG99_25245 [metQ] (relation type not given)
- Urea is linked to the complex of CAG99_24440 [urtE] + CAG99_24435 [urtD] + CAG99_24430 [urtC] + CAG99_24425 [urtB] + CAG99_24415 [urtA]/CAG99_24420 [urtA] (relation type not given)
- Sucrose/Maltose/alpha,alpha-Trehalose is linked to the complex of CAG99_17560 [aglE] + CAG99_04600 [msmX]/CAG99_15465 [msmX]/CAG99_18235 [msmX] + CAG99_17550 [aglG] + CAG99_17555 [aglF] (relation type not given)
- Aldotetraouronic acid is linked to the complex of CAG99_04555 [lplC]/CAG99_18535 [lplC] + CAG99_04560 [lplB]/CAG99_18530 [lplB] + CAG99_04565 [lplA]/CAG99_18540 [lplA] (relation type not given)
- Oligopeptide is linked to the complex of CAG99_07790 [oppF]/CAG99_07825 [oppF] + CAG99_07795 [oppD]/CAG99_07830 [oppD] + CAG99_07800 [oppC]/CAG99_07835 [oppC] + CAG99_07805 [oppB]/CAG99_07840 [oppB] + CAG99_07810 [oppA]/CAG99_07845 [oppA] (relation type not given)
- alpha,alpha-Trehalose/Maltose is linked to the complex of CAG99_21965 [thuG] + CAG99_21970 [thuF] + CAG99_21975 [thuE] (relation type not given)
- N-Acetyl-D-glucosamine is linked to the complex of CAG99_03650 [ngcG] + CAG99_03655 [ngcF] + CAG99_03660 [ngcE] (relation type not given)
- Cellobiose is linked to the complex of CAG99_04600 [msmX]/CAG99_15465 [msmX]/CAG99_18235 [msmX] + CAG99_06995 [cebG] + CAG99_06990 [cebF] + CAG99_06985 [cebE] (relation type not given)
- alpha-1,5-L-Arabinobiose/alpha-1,5-L-Arabinotriose/alpha-1,5-L-Arabinotetraose is linked to the complex of CAG99_04600 [msmX]/CAG99_15465 [msmX]/CAG99_18235 [msmX] + CAG99_17835 [araQ] + CAG99_17830 [araP] + CAG99_17825 [araN] (relation type not given)
- Chitobiose is linked to the complex of CAG99_06845 [dasC]/CAG99_23015 [dasC] + CAG99_06850 [dasB]/CAG99_23010 [dasB] + CAG99_06855 [dasA]/CAG99_23005 [dasA] + CAG99_04600 [msmX]/CAG99_15465 [msmX]/CAG99_18235 [msmX] (relation type not given)
- Xylobiose is linked to the complex of CAG99_20505 [bxlG] + CAG99_20510 [bxlF] + CAG99_20515 [bxlE] (relation type not given)
- Coelichelin/Fe-enterobactin is linked to the complex of CAG99_00825 [fagD]/CAG99_01025 [fagD]/CAG99_15760 [fagD] + CAG99_00810 [fepD]/CAG99_01020 [fepD]/CAG99_15775 [fepD] + fecE/CAG99_15765 [fepC] + CAG99_00815 [fepG]/CAG99_01015 [fepG]/CAG99_15770 [fepG] (relation type not given)
- Fe(III)hydroxamate is linked to the complex of CAG99_07920 [fhuD] + CAG99_07925 [fhuB] + fecE (relation type not given)
- D-Glucose/D-Mannose is linked to CAG99_04600 [msmX]/CAG99_15465 [msmX]/CAG99_18235 [msmX] (relation type not given)
- Adenosine/Inosine/Uridine is linked to the complex of CAG99_08770 [bmpA] + CAG99_08755 [nupC] + CAG99_08765 [nupA] + CAG99_08760 [nupB] (relation type not given)
- Zinc cation is linked to the complex of CAG99_20390 [znuC] + CAG99_20385 [znuB] + CAG99_20395 [znuA] (relation type not given)
- D-Xylose is linked to the complex of CAG99_03635 [xylG] + CAG99_03630 [xylH] + CAG99_03640 [xylF] (relation type not given)
- AI-2/D-Ribose/D-Xylose is linked to the complex of CAG99_01500 [rbsA] + CAG99_01495 [rbsC]/CAG99_10385 [rbsC] + CAG99_01490 [rbsB]/CAG99_10395 [rbsB] (relation type not given)
- Biotin is linked to CAG99_19090 [bioY] (relation type not given)
- D-Rhamnose is linked to the complex of CAG99_01145 [rhaT]/CAG99_10390 [rhaT] + CAG99_01155 [rhaQ] + CAG99_01150 [rhaP] + CAG99_01160 [rhaS] (relation type not given)
- Biotin is linked to the complex of CAG99_21255 [ecfT]/CAG99_24560 [ecfT] + CAG99_19090 [bioY] (relation type not given)

Genes
- CAG99_03440: sulfate ABC transporter substrate-binding protein [K15553]
- CAG99_03450: sulfate ABC transporter permease [K15554]
- CAG99_03445: sulfate ABC transporter ATP-binding protein [K15555; EC 7.6.2.14]
- CAG99_01980: molybdate ABC transporter substrate-binding protein [K02020]
- CAG99_04675: thiamine ABC transporter substrate-binding protein [K02064]
- CAG99_04670: iron ABC transporter permease [K02063]
- CAG99_04665: iron ABC transporter ATP-binding protein [K02062; EC 7.6.2.15]
- CAG99_08895: hypothetical protein [K02002]
- CAG99_24140: glycine/betaine ABC transporter substrate-binding protein [K02002]
- CAG99_24135: glycine/betaine ABC transporter [K02001]
- CAG99_24130: glycine betaine ABC transporter ATP-binding protein [K02000; EC 7.6.2.9]
- CAG99_11630: amino acid ABC transporter substrate-binding protein [K05845]
- CAG99_11620: ABC transporter permease [K05846]
- CAG99_11625: ABC transporter permease [K05846]
- CAG99_11615: ABC transporter ATP-binding protein [K05847; EC 7.6.2.9]
- CAG99_04600: sugar ABC transporter ATP-binding protein [K10112; EC 7.5.2.-]
- CAG99_15465: sugar ABC transporter ATP-binding protein [K10112; EC 7.5.2.-]
- CAG99_18235: ABC transporter [K10112; EC 7.5.2.-]
- CAG99_22095: sugar ABC transporter substrate-binding protein [K15770]
- CAG99_22100: ABC transporter permease [K15771]
- CAG99_22105: ABC transporter permease [K15772]
- CAG99_02605: sugar ABC transporter substrate-binding protein [K10227]
- CAG99_02600: sugar ABC transporter permease [K10228]
- CAG99_02595: sugar ABC transporter permease [K10229]
- CAG99_17560: sugar ABC transporter substrate-binding protein [K10232]
- CAG99_17555: ABC transporter permease [K10233]
- CAG99_17550: sugar ABC transporter permease [K10234]
- CAG99_04565: Tat pathway signal sequence domain protein [K17318]
- CAG99_18540: hypothetical protein [K17318]
- CAG99_04560: polysaccharide ABC transporter ATP-binding protein [K17319]
- CAG99_18530: polysaccharide ABC transporter ATP-binding protein [K17319]
- CAG99_04555: ABC transporter permease [K17320]
- CAG99_18535: ABC transporter permease [K17320]
- CAG99_21975: hypothetical protein [K10236]
- CAG99_21970: sugar ABC transporter permease [K10237]
- CAG99_21965: sugar ABC transporter permease [K10238]
- CAG99_03660: carbohydrate ABC transporter, N-acetylglucosamine/diacetylchitobiose-binding protein [K10200]
- CAG99_03655: ABC transporter permease [K10201]
- CAG99_03650: sugar ABC transporter permease [K10202]
- CAG99_06985: sugar-binding protein [K10240]
- CAG99_06990: ABC transporter permease [K10241]
- CAG99_06995: sugar ABC transporter permease [K10242]
- CAG99_06855: sugar transporter [K17329]
- CAG99_23005: sugar ABC transporter substrate-binding protein [K17329]
- CAG99_06850: sugar ABC transporter permease [K17330]
- CAG99_23010: sugar ABC transporter permease [K17330]
- CAG99_06845: sugar ABC transporter permease [K17331]
- CAG99_23015: sugar ABC transporter permease [K17331]
- CAG99_17825: sugar ABC transporter substrate-binding protein [K17234]
- CAG99_17830: sugar ABC transporter permease [K17235]
- CAG99_17835: sugar ABC transporter permease [K17236]
- CAG99_20515: sugar-binding protein [K17326]
- CAG99_20510: ABC transporter [K17327]
- CAG99_20505: ABC transporter permease [K17328]
- CAG99_20985: sugar ABC transporter substrate-binding protein [K10546]
- CAG99_20975: sugar ABC transporter permease [K10547]
- CAG99_20980: ABC transporter ATP-binding protein [K10548; EC 7.5.2.-]
- CAG99_08770: BMP family ABC transporter substrate-binding protein [K07335]
- CAG99_08760: sugar ABC transporter permease [K23535]
- CAG99_08755: ABC transporter permease [K23536]
- CAG99_08765: heme ABC transporter ATP-binding protein [K23537]
- CAG99_01490: sugar ABC transporter substrate-binding protein [K10439]
- CAG99_10395: hypothetical protein [K10439]
- CAG99_01495: ABC transporter [K10440]
- CAG99_10385: ABC transporter permease [K10440]
- CAG99_01500: sugar ABC transporter ATP-binding protein [K10441; EC 7.5.2.7]
- CAG99_03640: ABC transporter substrate-binding protein [K10543]
- CAG99_03630: ABC transporter permease [K10544]
- CAG99_03635: sugar ABC transporter ATP-binding protein [K10545; EC 7.5.2.10]
- CAG99_01160: rhamnose ABC transporter substrate-binding protein [K10559]
- CAG99_01150: ATPase [K10560]
- CAG99_01155: ATPase [K10561]
- CAG99_01145: D-xylose ABC transporter ATP-binding protein [K10562; EC 7.5.2.-]
- CAG99_10390: hypothetical protein [K10562; EC 7.5.2.-]
- CAG99_11110: phosphate ABC transporter substrate-binding protein PstS [K02040]
- CAG99_15735: phosphate ABC transporter substrate-binding protein PstS [K02040]
- CAG99_15755: phosphate ABC transporter substrate-binding protein PstS [K02040]
- CAG99_18135: phosphate ABC transporter substrate-binding protein [K02040]
- CAG99_11105: phosphate ABC transporter permease subunit PstC [K02037]
- CAG99_15740: phosphate ABC transporter permease subunit PstC [K02037]
- CAG99_11100: phosphate ABC transporter, permease protein PstA [K02038]
- CAG99_15745: phosphate ABC transporter, permease protein PstA [K02038]
- CAG99_11095: phosphate ABC transporter ATP-binding protein [K02036; EC 7.3.2.1]
- CAG99_15750: phosphate ABC transporter ATP-binding protein [K02036; EC 7.3.2.1]
- CAG99_04185: glutamate-binding protein [K10005]
- CAG99_04190: glutamate ABC transporter permease [K10006]
- CAG99_04195: amino acid ABC transporter permease [K10007]
- CAG99_04180: glutamate ABC transporter ATP-binding protein [K10008; EC 7.4.2.1]
- CAG99_20835: branched-chain amino acid ABC transporter substrate-binding protein [K01999]
- CAG99_23075: branched chain amino acid ABC transporter substrate-binding protein [K01999]
- CAG99_20840: amino acid ABC transporter permease [K01997]
- CAG99_23080: branched-chain amino acid ABC transporter permease [K01997]
- CAG99_20845: amino acid ABC transporter permease [K01998]
- CAG99_23085: branched-chain amino acid ABC transporter permease [K01998]
- CAG99_20850: ABC transporter ATP-binding protein [K01995]
- CAG99_23090: ABC transporter ATP-binding protein [K01995]
- CAG99_20855: ABC transporter ATP-binding protein [K01996]
- CAG99_23095: ABC transporter ATP-binding protein [K01996]
- CAG99_25245: metal ABC transporter substrate-binding protein [K02073]
- CAG99_25240: ABC transporter permease [K02072]
- CAG99_25235: methionine ABC transporter ATP-binding protein [K02071]
- CAG99_24415: hypothetical protein [K11959]
- CAG99_24420: urea ABC transporter substrate-binding protein [K11959]
- CAG99_24425: urea ABC transporter permease subunit UrtB [K11960]
- CAG99_24430: urea ABC transporter permease subunit UrtC [K11961]
- CAG99_24435: urea ABC transporter ATP-binding protein UrtD [K11962]
- CAG99_24440: urea ABC transporter ATP-binding subunit UrtE [K11963]
- CAG99_07810: peptide ABC transporter substrate-binding protein [K15580]
- CAG99_07845: peptide ABC transporter substrate-binding protein [K15580]
- CAG99_07805: ABC transporter permease [K15581]
- CAG99_07840: ABC transporter permease [K15581]
- CAG99_07800: peptide ABC transporter permease [K15582]
- CAG99_07835: peptide ABC transporter permease [K15582]
- CAG99_07795: methionine ABC transporter ATP-binding protein [K15583]
- CAG99_07830: methionine ABC transporter ATP-binding protein [K15583]
- CAG99_07790: peptide ABC transporter ATP-binding protein [K10823]
- CAG99_07825: peptide ABC transporter ATP-binding protein [K10823]
- CAG99_00825: hypothetical protein [K25286]
- CAG99_01025: iron ABC transporter substrate-binding protein [K25286]
- CAG99_15760: iron-siderophore ABC transporter substrate-binding protein [K25286]
- CAG99_00810: iron-enterobactin transporter [K23186]
- CAG99_01020: iron ABC transporter permease [K23186]
- CAG99_15775: iron ABC transporter permease [K23186]
- CAG99_00815: iron ABC transporter permease [K23187]
- CAG99_01015: ferrichrome ABC transporter permease [K23187]
- CAG99_15770: iron ABC transporter [K23187]
- fecE (CAG99_00820): iron-dicitrate transporter ATP-binding subunit [K23188; EC 7.2.2.17, 7.2.2.-]
- fecE (CAG99_01010): iron-dicitrate transporter ATP-binding subunit [K23188; EC 7.2.2.17, 7.2.2.-]
- CAG99_15765: ABC transporter [K23188; EC 7.2.2.17, 7.2.2.-]
- CAG99_07920: hypothetical protein [K23227]
- CAG99_07925: ABC transporter permease [K23228]
- fecE (CAG99_07915): iron-dicitrate transporter ATP-binding subunit [K10829; EC 7.2.2.16]
- CAG99_20395: zinc ABC transporter substrate-binding protein [K09815]
- CAG99_20385: ABC transporter [K09816]
- CAG99_20390: ABC transporter [K09817; EC 7.2.2.20]
- CAG99_19090: biotin transporter BioY [K03523]
- CAG99_21255: cobalt ABC transporter permease [K16785]
- CAG99_24560: cobalt ABC transporter permease [K16785]
- CAG99_01575: ABC transporter [K09692]
- CAG99_01570: teichoic acid ABC transporter ATP-binding protein [K09693; EC 7.5.2.4]
- CAG99_01205: ABC transporter [K18233]
- CAG99_01210: daunorubicin/doxorubicin resistance ABC transporter ATP-binding protein DrrA [K18232]
- CAG99_10435: hypothetical protein [K09810; EC 7.6.2.-]
- CAG99_17600: cell division protein FtsX [K09811]
- CAG99_17595: cell division ATP-binding protein FtsE [K09812]
- CAG99_00855: ABC transporter [K14698; EC 7.-.-.-]
- CAG99_00850: ABC transporter [K14699; EC 7.-.-.-]
- CAG99_05345: hypothetical protein [K16012]
- CAG99_05340: hypothetical protein [K16013]
- CAG99_13290: ABC transporter [K16014]
- CAG99_24480: ABC transporter [K18230]
